A KEGG organism pathway
Organism: Citrifermentans bemidjiense (Prokaryotes > Bacteria > Thermodesulfobacteriota > Citrifermentans)
Derived from the reference map by orthology, which does not show that the pathway is active here.

[Genes]
- htpG (Gbem_2414): heat shock protein Hsp90 [K04079]
- hspA-1 (Gbem_0362): ATP-independent chaperone, alpha-crystallin/Hsp20 family [K13993]
- Gbem_0603: ATP-independent chaperone, alpha-crystallin/Hsp20 family [K13993]
- Gbem_1967: ATP-independent chaperone, alpha-crystallin/Hsp20 family [K13993]
- hspA-2 (Gbem_3665): ATP-independent chaperone, alpha-crystallin/Hsp20 family [K13993]
- Gbem_3666: ATP-independent chaperone, alpha-crystallin/Hsp20 family [K13993]

Name of this pathway: Protein processing in endoplasmic reticulum - Citrifermentans bemidjiense
KEGG pathway gbm04141
Class: Genetic Information Processing > Folding, sorting and degradation
